Glycerophospholipid metabolism in Agromyces atrinae

Class: Membrane lipid metabolism. Proteins placed by automatic annotation (unreviewed entries).

Member: glycerol-3-phosphate dehydrogenase [NAD(P)(+)] (EC 1.1.1.94); glycerol-3-phosphate dehydrogenase (NAD(+)) (EC 1.1.1.8). Genes: gpsA (ESP50_14995, A0A4Q2M0W4)
  sn-glycerol 3-phosphate + NAD(+) = dihydroxyacetone phosphate + NADH + H(+) [RHEA:11092]
  sn-glycerol 3-phosphate + NADP(+) = dihydroxyacetone phosphate + NADPH + H(+) [RHEA:11096]
